Organism: Dictyostelium discoideum

Inferred computationally, by protein orthology, from the curated human pathway; names of forms and residue numbers follow that pathway's proteins.

Steps in order:

1. Release of 40S and 60S subunits from the 80S ribosome
80S ribosome + eif1a => 60S ribosomal complex + eif1a + 40S ribosomal complex
Compartment: cytosol
Where:
  80S ribosome = complex of 60S ribosomal complex, 40S ribosomal complex
  60S ribosomal complex = complex of RPLP1, RPL23, RPL27, RPL35A, RPL21, RPL12, RPL19, Ghost homologue of RPL41, RPL5, Ghost homologue of 28S rRNA, RPLP0, RPL27A(2-148), RPL14, Ghost homologue of RPL22,RPL22L1, RPL31, RPL4, Ghost homologue of 5S rRNA, RPL6, RPL10A, RPL13A, RPL24, RPL36, RPL30, RPL17, RPL37, RPL28, rpl15-2 (rpl15-1), Ghost homologue of RPL37A, RPL7A, RPL3, RPL23A, RPL7, RPL18, Ghost homologue of 5.8S rRNA, RPLP2, RPL18A, Homologues of RPL40, RPL32, RPL10, RPL36A, RPL13, RPL11, RPL38, Ghost homologue of RPL34, RPL9, RPL26, RPL29, RPL35, RPL8, RPL39
  Homologues of RPL40 = any of ubqD(77-128), ubqF(77-128), ubqG(77-128), ubqI(77-128), ubqH(77-128), ubqJ(77-128), ubqB(77-128)
  40S ribosomal complex = complex of RPS18, RPS9, RPS10, RPS29, RPS3, Ghost homologue of 18S rRNA, RPS27, Homologues of RPS27A(77-156), RPS13, RPS2(1-293), RPS14, RPS24, RPSA, RPS6, RPS15, rps4, RPS8, RPS19, RPS21, RPS25, Homologues of FAU, RPS5, RPS12, RPS20, RPS23, RPS28, RPS26, RPS3A, RPS11, RPS15A, RPS16, RPS7, RPS17
  Homologues of RPS27A(77-156) = any of ubqD(77-156), ubqF(77-156), ubqG(77-156), ubqI(77-156), ubqH(77-156), ubqJ(77-156), ubqB(77-156)
  Homologues of FAU = any of nedd8l2(1-74), FAU (DDB_G0282441), nedd8l1(1-74)
Followed by: step 2
Leads on, in another pathway, to: The 60S subunit joins the translation initiation complex

2. eIF3 and eIF1A bind to the 40S subunit
eIF3 subunits complex + eif1a + 40S ribosomal complex => 40S:eIF3:eIF1A
Compartment: cytosol
Where:
  eIF3 subunits complex = complex of EIF3D, EIF3F, EIF3H, EIF3E, EIF3I, EIF3C, EIF3B, EIF3K, EIF3A, EIF3L, EIF3J, EIF3M, EIF3G
  40S:eIF3:eIF1A = complex of eIF3 subunits complex, eif1a, 40S ribosomal complex
References, PMID: 6901506, 429297, 592399, 641056, 12493757
Leads on, in another pathway, to: Formation of the ternary complex, and subsequently, the 43S complex

Genes (96): DDB_G0282441, eif1a, eif3A, eif3B, eif3C, eif3E, eif3G, eif3H, eif3I, eif3J, eif3K, eif3L, eif3d, eif3f, eif3m, nedd8l1, nedd8l2, rpl10, rpl10a, rpl11, rpl12, rpl13, rpl13a, rpl14, rpl15-1, rpl17, rpl18, rpl18a, rpl19, rpl21, rpl23, rpl23a, rpl24, rpl26, rpl27, rpl27a, rpl28, rpl29, rpl3, rpl30, rpl31, rpl32, rpl35, rpl35a, rpl36, rpl36a, rpl37, rpl38, rpl39, rpl4, rpl5, rpl6, rpl7, rpl7a, rpl8, rpl9, rplp0, rplp1, rplp2, rps10, rps11, rps12, rps13, rps14, rps15, rps15a, rps16, rps17, rps18, rps19, rps2, rps20, rps21, rps23, rps24, rps25, rps26, rps27, rps28, rps29, rps3, rps3a, rps4, rps5, rps6, rps7, rps8, rps9, rpsA, ubqB, ubqD, ubqF, ubqG, ubqH, ubqI, ubqJ

These steps make up the pathway: Formation of a pool of free 40S subunits
Reactome R-DDI-72689

Parent pathway: Cap-dependent Translation Initiation